Carbohydrate-active enzymes of one genome, by CAZy family (locus or protein name [GenBank protein]).
Glycoside Hydrolases (GH) in 42 proteins; GlycosylTransferases (GT) in 56 proteins; Carbohydrate Esterases (CE) in 5 proteins; Carbohydrate-Binding Modules (CBM) in 13 proteins

GH1 (3): ET495_08415 [QAY63263.1]; ET495_12180 [QAY63867.1]; ET495_09365 [QAY63422.1]
GH2 (2): ET495_16745 [QAY64573.1]; ET495_05395 [QAY62785.1]
GH3 (2): ET495_09490 [QAY63445.1]; ET495_13905 (fragment) [QAY64914.1]
GH10 (1): ET495_03255 [QAY62435.1]
GH13 (5): ET495_06895 [QAY63014.1]; ET495_06870 [QAY63010.1]; ET495_07915 [QAY64804.1]; ET495_07230 [QAY63071.1]; ET495_07920 (TreS) [QAY63176.1]
GH20 (1): ET495_17115 [QAY64635.1]
GH23 (1): ET495_17290 (fragment) [QAY64976.1]
GH29 (1): ET495_16885 [QAY64597.1]
GH35 (1): ET495_14815 [QAY64265.1]
GH36 (1): ET495_14230 [QAY64182.1]
GH39 (1): ET495_14870 [QAY64274.1]
GH42 (1): ET495_14450 [QAY64216.1]
GH43 (1): ET495_02800 [QAY62365.1]
GH51 (1): ET495_14435 [QAY64213.1]
GH67 (1): ET495_00280 [QAY61991.1]
GH77 (1): ET495_01655 (MalQ) [QAY62193.1]
GH88 (1): ET495_16850 [QAY64591.1]
GH94 (2): ET495_00905 [QAY62078.1]; ET495_09375 [QAY63424.1]
GH112 (1): ET495_16735 (GnpA) [QAY64571.1]
GH115 (1): ET495_03325 [QAY62444.1]
GH127 (1): ET495_14445 [QAY64215.1]
GH154 (1): ET495_16890 [QAY64598.1]
GH176 (1): ET495_01900 [QAY62230.1]
GH184 (3): ET495_10085 [QAY64844.1]; ET495_08240 [QAY64808.1]; ET495_00510 [QAY62025.1]
GHnc (1): ET495_03430 [QAY62458.1]
GT2 (14): ET495_09020 [QAY63364.1]; ET495_07080 [QAY63046.1]; ET495_09080 [QAY63374.1]; ET495_09035 (RfbA) [QAY63367.1]; ET495_00100 [QAY61967.1]; ET495_12900 [QAY63977.1]; ET495_12275 [QAY63880.1]; ET495_09215 [QAY63401.1]; ET495_09110 [QAY63380.1]; ET495_00110 [QAY61968.1]; ET495_04665 [QAY62668.1]; ET495_12885 [QAY63974.1]; ET495_09065 [QAY63371.1]; ET495_12870 [QAY63971.1]
GT2+GTnc (1): ET495_09100 [QAY63378.1]
GT4 (26): ET495_00060 [QAY61959.1]; ET495_10515 (fragment) [QAY63611.1]; ET495_09230 [QAY63404.1]; ET495_09180 (fragment) [QAY63394.1]; ET495_08915 [QAY63349.1]; ET495_09145 [QAY63387.1]; ET495_10525 [QAY63613.1]; ET495_10845 (MshA) [QAY63662.1]; ET495_14250 [QAY64185.1]; ET495_10520 (fragment) [QAY63612.1]; ET495_08505 [QAY63281.1]; ET495_00065 [QAY61960.1]; ET495_14900 [QAY64935.1]; ET495_00075 [QAY61962.1]; ET495_12880 [QAY63973.1]; ET495_09055 [QAY63370.1]; ET495_09175 [QAY63393.1]; ET495_09235 [QAY63405.1]; ET495_09185 [QAY63395.1]; ET495_09150 [QAY63388.1]; ET495_14245 [QAY64184.1]; ET495_09140 [QAY63386.1]; ET495_00095 [QAY61966.1]; ET495_09095 [QAY63377.1]; ET495_08910 [QAY63348.1]; ET495_09060 [QAY64822.1]
GT4+GT4 (1): ET495_09085 [QAY63375.1]
GT20 (1): ET495_10715 [QAY63641.1]
GT26 (1): ET495_00115 [QAY61969.1]
GT28 (1): ET495_02615 (MurG) [QAY62339.1]
GT39 (1): ET495_17120 [QAY64967.1]
GT51 (2): ET495_11125 [QAY63707.1]; ET495_06835 [QAY63003.1]
GT94 (1): ET495_12905 [QAY63978.1]
GT119 (2): ET495_02610 (FtsW) [QAY62338.1]; ET495_13130 [QAY64011.1]
GTnc (4): ET495_12840 [QAY63966.1]; ET495_08900 [QAY63346.1]; ET495_12850 [QAY63967.1]; ET495_08985 (fragment) [QAY63359.1]
CE4 (1): ET495_00980 [QAY62091.1]
CE7 (1): ET495_17185 [QAY64644.1]
CE9 (1): ET495_08420 [QAY63264.1]
CE14 (2): ET495_00455 [QAY62017.1]; ET495_00350 (McA) [QAY62003.1]
CBM5+CBM5 (1): ET495_11395 [QAY64865.1]
CBM22+CBM22+GH10+CBMnc+CBM9 (1): ET495_00130 [QAY61971.1]
CBM22+CBM22+GH8 (1): ET495_14880 [QAY64276.1]
CBM32+GH20 (1): ET495_01430 [QAY62158.1]
CBM48+GH13 (3): ET495_05680 (fragment) [QAY62820.1]; ET495_07935 (GlgB) [QAY63179.1]; ET495_05675 (GlgX) [QAY62819.1]
CBM50 (2): ET495_02505 [QAY62322.1]; ET495_08785 [QAY63328.1]
CBM50+CBM50 (2): ET495_10050 [QAY63532.1]; ET495_08070 [QAY63202.1]

This is Xylanimonas allomyrinae 2JSPR-7.